CDP-diacylglycerol biosynthesis in Pseudoxanthomonas wuyuanensis

Class: Phospholipid metabolism. Proteins placed by automatic annotation (unreviewed entries).

Sub-pathway: CDP-diacylglycerol from sn-glycerol 3-phosphate
Step 1 of 3: glycerol-3-phosphate 1-O-acyltransferase (EC 2.3.1.15). Genes: plsB (SAMN06296416_105234, A0A286D8I3)
  sn-glycerol 3-phosphate + an acyl-CoA = a 1-acyl-sn-glycero-3-phosphate + CoA [RHEA:15325]
Step 3 of 3: phosphatidate cytidylyltransferase (EC 2.7.7.41). Genes: SAMN06296416_1144 (A0A286DFD4)
  a 1,2-diacyl-sn-glycero-3-phosphate + CTP + H(+) = a CDP-1,2-diacyl-sn-glycerol + diphosphate [RHEA:16229]
